38626 (GEMsforTrophicLevels): Tryptophan metabolism
Organism: Phascolarctos cinereus
19 reactions and 21 genes.

1. HMR_3164, EC 4.2.1.17
   crotonyl-CoA + H2O -> (S)-3-hydroxybutyryl-CoA  (mitochondria)
   Genes: ECHS1 and HADHA and EHHADH
   Evidence: PMID 1735445, 8012501, 8188243, 13295248

2. HMR_3166, EC 1.1.1.35, 1.1.1.211
   (S)-3-hydroxybutyryl-CoA + NAD+ -> acetoacetyl-CoA + H+ + NADH  (mitochondria)
   Genes: HSD17B10 and HADHA and HADH
   Evidence: PMID 10231530, 10329704, 1651711, 1735445, 6773478, 7150615, 8188243, 8687463, 9553139

3. HMR_3885, EC 2.3.1.9
   acetoacetyl-CoA + CoA <-> 2 acetyl-CoA  (mitochondria)
   Genes: ACAT1
   Evidence: PMID 10064897, 10806397, 1121274, 11330060, 15733928, 1679347, 16927236, 17236799, 1735445, 1979337, 3194209, 6131897, 6378901, 7911016, 8241273, 3709573

4. HMR_4250
   2-amino-3-carboxymuconate semialdehyde -> H+ + H2O + quinolinate  (cytosol)

5. HMR_8091, EC 4.1.1.28
   3-hydroxy-L-kynurenine + H+ -> 3-hydroxykynurenamine + CO2  (cytosol)
   Genes: DDC

6. HMR_8092, EC 1.4.3.4
   3-hydroxykynurenamine + O2 -> 4,8-dihydroxyquinoline + H+ + H2O2 + NH3  (cytosol)
   Genes: LOC110214856 or MAOA

7. HMR_8563, EC 1.2.1.4, 1.2.1.5
   H2O + indole-3-acetaldehyde + NAD+ -> 2 H+ + indoleacetate + NADH  (mitochondria)
   Genes: ALDH7A1 or ENSPCIG00000006739 or ALDH2

8. HMR_8564, EC 2.6.1.7
   AKG + kynurenine -> 4-(2-aminophenyl)-2,4-dioxobutanoate + glutamate  (cytosol)
   Genes: AADAT or ENSPCIG00000030121

9. HMR_8565
   4-(2-aminophenyl)-2,4-dioxobutanoate -> 4-hydroxy-2-quinolinecarboxylic acid + H2O  (cytosol)

10. HMR_8566, EC 1.14.14.1
   H+ + melatonin + NADPH + O2 -> 6-hydroxymelatonin + H2O + NADP+  (cytosol)
   Genes: ENSPCIG00000006282 or CYP1B1

11. RE2426, EC 3.4.21.59
   H2O + melatonin <-> 6-hydroxymelatonin + 2 H+  (cytosol)
   Evidence: PMID 12044950

12. Kynurenine-Oxoglutarate Transaminase, EC 2.6.1.7
   AKG + kynurenine <-> glutamate + H2O + 4-hydroxy-2-quinolinecarboxylic acid  (mitochondria)
   Genes: AADAT
   Evidence: PMID 10756023

13. Kynurenine-Oxoglutarate Transaminase, EC 2.6.1.7
   AKG + 3-hydroxy-L-kynurenine <-> glutamate + H2O + xanthurenate  (mitochondria)
   Genes: AADAT
   Evidence: PMID 10559215, 8908429

14. Alcohol Dehydrogenase, EC 1.1.1.1
   NADP+ + 5-hydroxytryptophol <-> H+ + NADPH + 5-hydroxyindoleacetaldehyde  (mitochondria)
   Genes: ADHFE1
   Evidence: PMID 10336614

15. 5-Hydroxyindoleacetaldehyde:NAD+ Oxidoreductase, Mitochondrial, EC 1.5.1.12
   H2O + NAD+ + 5-hydroxyindoleacetaldehyde -> 2 H+ + NADH + 5-hydroxyindoleacetate  (mitochondria)
   Genes: ENSPCIG00000006739 or ALDH4A1 or ALDH2
   Evidence: PMID 11306106

16. RE2439, EC 2.5.1.18
   4 H+ + 3 melatonin + 4 O2- -> 3 formyl-N-acetyl-5-methoxykynurenamine + 2 H2O  (cytosol)
   Evidence: PMID 12044950

17. Glutathione Transferase, EC 2.5.1.18
   GSH + 3-hydroxykynurenine-O-beta-D-glucoside <-> H2O + glutathionyl-3-hydroxykynurenine glucoside  (mitochondria)
   Genes: GSTK1 or MGST1 or GSTZ1
   Evidence: PMID 10409626

18. RE2601C, EC 3.4.15.1
   H2O + melatonin <-> H+ + melatonin radical  (cytosol)
   Evidence: PMID 12044950

19. RE2746C
   melatonin radical -> cyclic-3-hydroxymelatonin + H+  (cytosol)
   Evidence: PMID 12044950

Genes: ECHS1, HADHA, EHHADH, HSD17B10, HADH, ACAT1, DDC, LOC110214856, MAOA, ALDH7A1, ENSPCIG00000006739, ALDH2, AADAT, ENSPCIG00000030121, ENSPCIG00000006282, CYP1B1, ALDH4A1, ADHFE1, GSTK1, MGST1, GSTZ1